Peptidoglycan biosynthesis in Sediminihaliea albiluteola

Class: Cell wall biogenesis. Proteins placed by automatic annotation (unreviewed entries).

Member: D-alanine--D-alanine ligase (EC 6.3.2.4). Genes: ddl (H2508_07520, A0A7W2TVZ3)
  2 D-alanine + ATP = D-alanyl-D-alanine + ADP + phosphate + H(+) [RHEA:11224]
Member: UDP-N-acetylmuramate dehydrogenase (EC 1.3.1.98). Genes: murB (H2508_03295, A0A7W2YI46)
  UDP-N-acetyl-alpha-D-muramate + NADP(+) = UDP-N-acetyl-3-O-(1-carboxyvinyl)-alpha-D-glucosamine + NADPH + H(+) [RHEA:12248]
Member: UDP-N-acetylmuramoyl-L-alanine--D-glutamate ligase (EC 6.3.2.9). Genes: murD (H2508_07540, A0A7W2TVZ5)
  UDP-N-acetyl-alpha-D-muramoyl-L-alanine + D-glutamate + ATP = UDP-N-acetyl-alpha-D-muramoyl-L-alanyl-D-glutamate + ADP + phosphate + H(+) [RHEA:16429]
Member: UDP-N-acetylglucosamine 1-carboxyvinyltransferase (EC 2.5.1.7). Genes: murA (H2508_07670, A0A7W2YJD4)
  phosphoenolpyruvate + UDP-N-acetyl-alpha-D-glucosamine = UDP-N-acetyl-3-O-(1-carboxyvinyl)-alpha-D-glucosamine + phosphate [RHEA:18681]
Member: UDP-N-acetylmuramate--L-alanine ligase (EC 6.3.2.8). Genes: murC (H2508_07525, A0A7W2TW05)
  UDP-N-acetyl-alpha-D-muramate + L-alanine + ATP = UDP-N-acetyl-alpha-D-muramoyl-L-alanine + ADP + phosphate + H(+) [RHEA:23372]
Member: UDP-N-acetylmuramoyl-L-alanyl-D-glutamate--2,6-diaminopimelate ligase (EC 6.3.2.13). Genes: murE (H2508_07555, A0A7W2TVY1)
  UDP-N-acetyl-alpha-D-muramoyl-L-alanyl-D-glutamate + meso-2,6-diaminopimelate + ATP = UDP-N-acetyl-alpha-D-muramoyl-L-alanyl-gamma-D-glutamyl-meso-2,6-diaminopimelate + ADP + phosphate + H(+) [RHEA:23676]
Member: peptidoglycan glycosyltransferase (EC 2.4.99.28). Genes: ftsW (H2508_07535, A0A7W2TW21), rodA (H2508_08845, A0A7W2TWG4), mrcB (H2508_13350, A0A7W2TY48), H2508_12550 (A0A7W2YL11)
  [GlcNAc-(1->4)-Mur2Ac(oyl-L-Ala-gamma-D-Glu-L-Lys-D-Ala-D-Ala)](n)-di-trans,octa-cis-undecaprenyl diphosphate + beta-D-GlcNAc-(1->4)-Mur2Ac(oyl-L-Ala-gamma-D-Glu-L-Lys-D-Ala-D-Ala)-di-trans,octa-cis-undecaprenyl diphosphate = [GlcNAc-(1->4)-Mur2Ac(oyl-L-Ala-gamma-D-Glu-L-Lys-D-Ala-D-Ala)](n+1)-di-trans,octa-cis-undecaprenyl diphosphate + di-trans,octa-cis-undecaprenyl diphosphate + H(+) [RHEA:23708]
Member: UDP-N-acetylmuramoyl-tripeptide--D-alanyl-D-alanine ligase (EC 6.3.2.10). Genes: murF (H2508_07550, A0A7W2TW60)
  D-alanyl-D-alanine + UDP-N-acetyl-alpha-D-muramoyl-L-alanyl-gamma-D-glutamyl-meso-2,6-diaminopimelate + ATP = UDP-N-acetyl-alpha-D-muramoyl-L-alanyl-gamma-D-glutamyl-meso-2,6-diaminopimeloyl-D-alanyl-D-alanine + ADP + phosphate + H(+) [RHEA:28374]
Member: phospho-N-acetylmuramoyl-pentapeptide-transferase (EC 2.7.8.13). Genes: mraY (H2508_07545, A0A7W2TW12)
  UDP-N-acetyl-alpha-D-muramoyl-L-alanyl-gamma-D-glutamyl-meso-2,6-diaminopimeloyl-D-alanyl-D-alanine + di-trans,octa-cis-undecaprenyl phosphate = di-trans,octa-cis-undecaprenyl diphospho-N-acetyl-alpha-D-muramoyl-L-alanyl-D-glutamyl-meso-2,6-diaminopimeloyl-D-alanyl-D-alanine + UMP [RHEA:28386]
Member: undecaprenyldiphospho-muramoylpentapeptide beta-N-acetylglucosaminyltransferase (EC 2.4.1.227). Genes: murG (H2508_07530, A0A7W2TVZ9)
  di-trans,octa-cis-undecaprenyl diphospho-N-acetyl-alpha-D-muramoyl-L-alanyl-D-glutamyl-meso-2,6-diaminopimeloyl-D-alanyl-D-alanine + UDP-N-acetyl-alpha-D-glucosamine = di-trans,octa-cis-undecaprenyl diphospho-[N-acetyl-alpha-D-glucosaminyl-(1->4)]-N-acetyl-alpha-D-muramoyl-L-alanyl-D-glutamyl-meso-2,6-diaminopimeloyl-D-alanyl-D-alanine + UDP + H(+) [RHEA:31227]
Other members. Genes: ftsI (H2508_07560, A0A7W2TVZ7), mrdA (H2508_08850, A0A7W2TWH4), H2508_08830 (A0A7W2YJK4), murJ (H2508_14400, A0A7W2YLE0)
